One subsystem of EMBL GEMs Brachyspira hyodysenteriae ATCC 27164 B 78, a genome-scale metabolic model of Brachyspira hyodysenteriae ATCC 27164 B 78: 34 reactions and 18 genes.
The model file names no subsystems; reactions are grouped by the subsystem or pathway that their identifiers have in BiGG, VMH, KEGG or MetaCyc, so a group may be only a fragment of its pathway.

- Acetoacetate [extracellular space] + H+ [extracellular space] <-> Acetoacetate [cytosol] + H+ [cytosol]. Acetoacetate transport via proton symport, no gene assigned.
- Acetaldehyde [extracellular space] <-> Acetaldehyde [cytosol]. Acetaldehyde reversible transport, spontaneous (no gene).
- Phosphoenolpyruvate [cytosol] + N-Acetyl-D-mannosamine [extracellular space] -> N-Acetyl-D-mannosamine 6-phosphate [cytosol] + Pyruvate [cytosol]. N-acetyl-D-mannosamine transport via PTS, encoded by ptsP [WP_012670932_1] and BHYOB78_RS13130 [WP_012671265_1] and BHYOB78_RS13135 [WP_012671266_1] and BHYOB78_RS13125 [WP_020064641_1] and BHYOB78_RS11390 [WP_020064800_1].
- L-Alanine [extracellular space] + H+ [extracellular space] <-> L-Alanine [cytosol] + H+ [cytosol]. L alanine reversible transport via proton symport, encoded by BHYOB78_RS07085 [WP_012670129_1] or BHYOB78_RS12970 [WP_012671232_1] or BHYOB78_RS13165 [WP_012671272_1].
- L-Alanine [extracellular space] + Sodium [extracellular space] -> L-Alanine [cytosol] + Sodium [cytosol]. Alanine-Sodium symporter, encoded by BHYOB78_RS12970 [WP_012671232_1].
- L-Aspartate [extracellular space] + 2 H+ [extracellular space] -> L-Aspartate [cytosol] + 2 H+ [cytosol]. Aspartate transport via proton symport (2 H), encoded by BHYOB78_RS08580 [WP_020063857_1].
- Benzoate [extracellular space] <-> Benzoate [cytosol]. Benzoate transport (diffusion), spontaneous (no gene).
- CO2 [extracellular space] <-> CO2 [cytosol]. CO2 transporter via diffusion, spontaneous (no gene).
- ATP [cytosol] + H2O [cytosol] + Deoxyribose [extracellular space] -> ADP [cytosol] + H+ [cytosol] + Phosphate [cytosol] + Deoxyribose [cytosol]. Deoxyribose transport via ABC system, no gene assigned.
- Phosphoenolpyruvate [cytosol] + D-Fructose [extracellular space] -> D-Fructose 6-phosphate [cytosol] + Pyruvate [cytosol]. Fructose transport via PEP:Pyr PTS (f6p generating), encoded by ptsP [WP_012670932_1] and BHYOB78_RS13130 [WP_012671265_1] and BHYOB78_RS13135 [WP_012671266_1] and BHYOB78_RS13125 [WP_020064641_1] and BHYOB78_RS11390 [WP_020064800_1].
- Fumarate [extracellular space] + 2 H+ [extracellular space] -> Fumarate [cytosol] + 2 H+ [cytosol]. Fumarate transport via proton symport (2 H), encoded by BHYOB78_RS08580 [WP_020063857_1].
- D-Glucose [extracellular space] + H+ [extracellular space] -> D-Glucose [cytosol] + H+ [cytosol]. D-glucose transport in via proton symport, encoded by BHYOB78_RS09675 [WP_020063977_1].
- D-Glyceraldehyde [extracellular space] <-> D-Glyceraldehyde [cytosol]. Glyceraldehyde facilitated diffusion, encoded by BHYOB78_RS00840 [WP_020064585_1].
- Glycolate [extracellular space] + H+ [extracellular space] <-> Glycolate [cytosol] + H+ [cytosol]. Glycolate transport via proton symport, reversible, no gene assigned.
- Glycerol [cytosol] <-> Glycerol [extracellular space]. Glycerol transport via channel, encoded by BHYOB78_RS00840 [WP_020064585_1].
- Glycine [extracellular space] + H+ [extracellular space] <-> Glycine [cytosol] + H+ [cytosol]. Glycine reversible transport via proton symport, encoded by BHYOB78_RS12970 [WP_012671232_1].
- Guanine [extracellular space] + H+ [extracellular space] -> Guanine [cytosol] + H+ [cytosol]. Guanine reversible transport via proton symport, encoded by BHYOB78_RS12580 [WP_020064690_1].
- H2O [extracellular space] <-> H2O [cytosol]. H2O transport via diffusion, spontaneous (no gene).
- Hydrogen sulfide [extracellular space] <-> Hydrogen sulfide [cytosol]. H2St, spontaneous (no gene).
- H+ [extracellular space] + Hypoxanthine [extracellular space] -> H+ [cytosol] + Hypoxanthine [cytosol]. Hypoxanthine reversible transport via proton symport, encoded by BHYOB78_RS12580 [WP_020064690_1].
- H+ [extracellular space] + Potassium [extracellular space] -> H+ [cytosol] + Potassium [cytosol]. Potassium reversible transport  via proton symport, encoded by BHYOB78_RS02385 [WP_012671762_1].
- 2 H+ [extracellular space] + L-Malate [extracellular space] -> 2 H+ [cytosol] + L-Malate [cytosol]. Malate transport via proton symport (2 H), encoded by BHYOB78_RS08580 [WP_020063857_1].
- H+ [extracellular space] + Melibiose [extracellular space] -> H+ [cytosol] + Melibiose [cytosol]. Melibiose transport in via symport, encoded by BHYOB78_RS02225 [WP_020064329_1].
- Sodium [cytosol] + H+ [extracellular space] -> H+ [cytosol] + Sodium [extracellular space]. Sodium proton antiporter  HNA is 11, encoded by BHYOB78_RS11505 [WP_020064789_1].
- Ammonium [extracellular space] <-> Ammonium [cytosol]. Ammonia reversible transport, spontaneous (no gene).
- NMN [extracellular space] -> NMN [cytosol]. NMN permease, encoded by WP_020064233.1.
- O2 [extracellular space] <-> O2 [cytosol]. O2 transport  diffusion, spontaneous (no gene).
- Sodium [extracellular space] + L-Proline [extracellular space] -> Sodium [cytosol] + L-Proline [cytosol]. Na+/Proline-L symporter, encoded by BHYOB78_RS03295 [WP_020064206_1].
- Sodium [extracellular space] + L-Serine [extracellular space] -> Sodium [cytosol] + L-Serine [cytosol]. L-serine via sodium symport, encoded by BHYOB78_RS06955 [WP_020063630_1].
- Sodium [extracellular space] + L-Threonine [extracellular space] -> Sodium [cytosol] + L-Threonine [cytosol]. L-threonine  via sodium symport, encoded by BHYOB78_RS06955 [WP_020063630_1].
- Urea [extracellular space] <-> Urea [cytosol]. Urea transport via facilitate diffusion, encoded by BHYOB78_RS00840 [WP_020064585_1].
- H+ [extracellular space] + Xanthosine [extracellular space] <-> H+ [cytosol] + Xanthosine [cytosol]. Xanthosine transport in via proton symport, no gene assigned.
- Succinate [cytosol] + Citrate [extracellular space] -> Citrate [cytosol] + Succinate [extracellular space]. Citrate transport via succinate antiport, no gene assigned.
- 2 H+ [extracellular space] + Succinate [extracellular space] -> 2 H+ [cytosol] + Succinate [cytosol]. Succinate transport via proton symport (2 H), encoded by BHYOB78_RS08580 [WP_020063857_1].

Genes: ptsP, BHYOB78_RS13130, BHYOB78_RS13135, BHYOB78_RS13125, BHYOB78_RS11390, BHYOB78_RS07085, BHYOB78_RS12970, BHYOB78_RS13165, BHYOB78_RS08580, BHYOB78_RS09675, BHYOB78_RS00840, BHYOB78_RS12580, BHYOB78_RS02385, BHYOB78_RS02225, BHYOB78_RS11505, WP_020064233.1, BHYOB78_RS03295, BHYOB78_RS06955

Subsystem: Transport, extracellular